Mitophagy
Mus musculus pathway, WikiPathways WP5636
This pathway was inferred from Homo sapiens pathway WP5636.gpml (WP5636_20260520113005) with a 97.0% conversion rate.

KEGG pathway map04137 was used as a reference pathway. Mitochondria are the organelles controlling cellular energy levels. Mitophagy refers to the selective autophagic process for mitochondria, preventing programmed cell death. Damaged mitochondria trigger PINK1-Parkin mediated mitophagy. In healthy mitochondria, PINK1 is imported via the TOM/TIM complexes and is degraded. The import through TIM fails when the mitochondria are damaged and lose membrane potential, causing PINK1 to accumulate inside the outer mitochondrial membrane. Accumulated PINK1 recruits and activates the protein Parkin, which ubiquitinates outer mitochondrial membrane proteins tagging the mitochondria for degradation. Furthermore, Parkin promotes mitochondrial fragmentation by ubiquitinating fusion factors, shifting the balance toward fission. ER stress can also recruit Parkin. There are two ways mitochondria are recognized by autophagy receptors including LC3 on the forming autophagosome: SLR (ubiquitin-dependent) pathway: recognition of Parkin generated ubiquitin chains; Non-SLR (ubiquitin-independent) pathway: direct mitochondrial stress signals including hypoxia- or Gq-related signaling. Finally, the autophagosome fuses with lysosome for degradation of the mitochondria and the transport is regulated by endosomal Rab cycles. Rab GTPases cycle between active (GTP-bound) and inactive (GDP-bound) states to control maturation of the vesicle and fusion along microtubules. Therefore, ensuring efficient transport of the autophagosome to the lysosome and clearance of damaged mitochondria.

Steps of the pathway (the order is not curated; it follows the arrows of the diagram):
1. Smurf1:Arih1:Siah1a:Marchf5:Huwe1:Mul1:Amfr:Traf2 complex -> Mfn1:Mfn2:Rhot1:Rhot2:Fkbp8:Tomm70a {U} complex
2. Mfn1:Mfn2:Rhot1:Rhot2:Fkbp8:Tomm70a {U} complex -> Calcoco2 {P}:Sqstm1 {P}:Tax1bp1:Optn {P}:Nbr1 complex
3. Calcoco2 {P}:Sqstm1 {P}:Tax1bp1:Optn {P}:Nbr1 complex -> Map1lc3a
4. Map1lc3a -> [Autophagy] [phagophore]
5. Misfolding proteins mtDNA mutation Depolarization -> Pink1 (dashed line)
6. Pink1 -> Becn1:Becn2 complex
7. Pink1 -> Siah1a
8. Pink1 -> Arih1
9. Pink1 -> Prkn {P}
10. Pink1 -> Tomm70a:Tomm7:Tomm20:Tomm40 complex
11. Pink1 -> Bcl2l1 {P} [mitochondria]
12. Becn1:Becn2 complex -> [Autophagy] (dashed line)
13. Prkn {P} -> Mfn1:Mfn2:Rhot1:Rhot2:Fkbp8:Tomm70a {U} complex
14. Prkn {P} -| Mfn2 {U} [mitochondria]
15. Mfn2 {U} [mitochondria] -> Vcp
16. Vcp -> [Fission] (dashed line)
17. Bcl2l1 {P} [mitochondria] -| [Apoptosis] [mitochondria]
18. Bcl2l1 {P} [mitochondria] -| Pgam5 [mitochondria]
19. Tbk1 -> Sqstm1 {P}
20. Tbk1 -> Calcoco2 {P}
21. Tbk1 -> Optn {P}
22. Usp8 [mitochondria] -> Prkn {P}
23. Ambra1 [mitochondria] -> Huwe1
24. Ambra1 [mitochondria] -> Pink1
25. (Usp15, Usp30) -| Mfn1:Mfn2:Rhot1:Rhot2:Fkbp8:Tomm70a {U} complex
26. Hypoxia Deporalization -> Pgam5 [mitochondria] (dashed line)
27. Hypoxia -| 2xCsnk2a1:Src:Csnk2a2 complex (dashed line)
28. Hypoxia -> Ulk1 [mitochondria] (dashed line)
29. 2xCsnk2a1:Src:Csnk2a2 complex -| Fundc1 {P} [mitochondria] (inhibited by Pgam5 [mitochondria])
30. Ulk1 [mitochondria] -> Fundc1 {P} [mitochondria]
31. Ulk1 [mitochondria] -> Bnip3 {P} [mitochondria]
32. Ulk1 [mitochondria] -> Bnip3l {P} [mitochondria]
33. Fundc1 {P}:Bnip3 {P}:Bnip3l {P}:Bcl2l13:Fkbp8:Mul1:Samm50:Phb2:Nlrx1:Mtx1 complex -> Map1lc3a
34. Eif2ak3 [er (stress)] -> Eif2s1 {P}
35. Eif2s1 {P} -> Atf4
36. Atf4 -> Prkn (inhibited by Jun)
37. Mapk8:Mapk9:Mapk10 complex -> Jun
38. Kras [nucleus] -> Hif1a [nucleus] (dashed line)
39. (E2f1, Hif1a) -> Bnip3 [nucleus] + Agonistic binding + Indirect agonistic binding (inhibited by NFkB [nucleus]; with Equal compound; this step inhibits Antagonistic binding)
40. Bnip3 [nucleus] is linked to Bnip3 {P} [mitochondria]
41. Hypoxia -> Hif1a [nucleus] (dashed line)
42. Hypoxia -> Sp1 [nucleus] (dashed line)
43. Hypoxia -> Foxo3 [nucleus] (dashed line)
44. Foxo3 [nucleus] -> Cited2 [nucleus]
45. Cited2 [nucleus] -| Bnip3l [nucleus]
46. Bnip3l [nucleus] is linked to Bnip3l {P} [mitochondria]
47. (Sp1, p53) -> Bnip3l [nucleus]
48. Gq signaling -> p53 [nucleus] (dashed line)
49. Parkin [nucleus] -> (Mitf, Tfeb, Tfe3) (dashed line)
50. (Mitf, Tfeb, Tfe3) -> Lysosome biogenesis ([Autophagy]) (dashed line)
51. Fis1 -> Tbc1d15:Tbc1d17 complex
52. Tbc1d15:Tbc1d17 complex -> Rab7:Rab7b {GDP} complex
53. Rab7:Rab7b {GDP} complex -> Ccz1
54. Ccz1 -> Rab7:Rab7b {GTP} complex
55. Rab7:Rab7b {GTP} complex -> Map1lc3a (catalysed by Atg9b:Atg9a complex; dashed line)
56. Rab7:Rab7b {GTP} complex -> Tbc1d15:Tbc1d17 complex
57. Rabgef1 -> Rab5a:Rab5b:Rab5c {GTP} complex
58. Rab5a:Rab5b:Rab5c {GTP} complex -> MON1
59. MON1 -> Rab5a:Rab5b:Rab5c {GDP} complex
60. Rab5a:Rab5b:Rab5c {GDP} complex -> Rabgef1

Gene products (76): Eif2ak3, Prkn, Mfn2, Map1lc3a, Rabgef1, Vcp, Atg9b, Csnk2a1, Tbc1d15, Fundc1, Bnip3, Atf4, Mitf, Jun, Smurf1, Bcl2l1, Tbk1, Usp15, Opa1, Arih1, Pgam5, Usp8, Fis1, Siah1a, Src, Marchf5, Mapk8, Huwe1, Ulk1, Mul1, Ambra1, Tomm70a, Amfr, Calcoco2, Tomm7, Usp30, Sqstm1, Pink1, Mfn1, Tomm20, Traf2, Rhot1, Rhot2, Tomm40, Fkbp8, Tax1bp1, Becn1, Optn, Nbr1, Bnip3l, Bcl2l13, Samm50, Phb2, Nlrx1, Mtx1, Eif2s1, Kras, E2f1, Hif1a, Sp1, Cited2, Foxo3, Tfeb, Tfe3, Rab7, Rab7b, Rab5a, Rab5b, Rab5c, Tbc1d17, Ccz1, Becn2, Csnk2a2, Atg9a, Mapk9, Mapk10

Linked pathways: Fission; Autophagy; Apoptosis
Diagram labels: Ubiquitin E3 ligases; Legend; Ubiquitinated; Phosphorylated; GDP; Complex bound to GDP; Complex bound to GTP; GTP; Pathway; Sequestome-like (SLR) receptor; Outer membrane protein; Phagophore; Fusion factors; Non-SLR type receptor; ER (stress); Endosomal Rab cycles; In cardiac cells; Nucleus; In tumor cells
References:
- Roberts RF et al. (2016) Defending the mitochondria: The pathways of mitophagy and mitochondrial-derived vesicles. Int J Biochem Cell Biol. PMID 27443527
- Pickrell AM et al. (2015) The roles of PINK1, parkin, and mitochondrial fidelity in Parkinson's disease. Neuron. PMID 25611507
- Yamano K et al. (2016) The ubiquitin signal and autophagy: an orchestrated dance leading to mitochondrial degradation. EMBO Rep. PMID 26882551
- Hamacher-Brady A et al. (2016) Mitophagy programs: mechanisms and physiological implications of mitochondrial targeting by autophagy. Cell Mol Life Sci. PMID 26611876
- Shirihai OS et al. (2015) How mitochondrial dynamism orchestrates mitophagy. Circ Res. PMID 25999423
- Durcan TM et al. (2015) The three 'P's of mitophagy: PARKIN, PINK1, and post-translational modifications. Genes Dev. PMID 25995186
- Arena G et al. (2017) PINK1 in the limelight: multiple functions of an eclectic protein in human health and disease. J Pathol. PMID 27701735
- Yamaguchi O et al. (2016) Receptor-mediated mitophagy. J Mol Cell Cardiol. PMID 27021519
- (2023) Mitophagy - animal - Reference pathway https://www.kegg.jp/pathway/map04137. URL https://www.genome.jp/entry/map04137